Organism: Achromobacter arsenitoxydans SY8. Proteins placed by automatic annotation (unreviewed entries).

Sub-pathway: D-glycero-alpha-D-manno-heptose 7-phosphate and D-glycero-beta-D-manno-heptose 7-phosphate from sedoheptulose 7-phosphate
Step 1 of 1: D-sedoheptulose-7-phosphate isomerase (EC 5.3.1.28). Genes: gmhA (KYC_22983, H0FCT7)
  2 D-sedoheptulose 7-phosphate = D-glycero-alpha-D-manno-heptose 7-phosphate + D-glycero-beta-D-manno-heptose 7-phosphate [RHEA:27489]

Pathway: D-glycero-D-manno-heptose 7-phosphate biosynthesis (carbohydrate biosynthesis) in Achromobacter arsenitoxydans SY8.
